AGORA2 Bifidobacterium gallicum DSM 20093: Plant polysaccharide degradation
Organism: Bifidobacterium gallicum DSM 20093
5 reactions and 3 genes.

reaction | equation | compartment | EC | gene rule | PMID
STYSGH: a-galactosidase (stachyose) | H2O + Stachyose <-> D-Galactose + Raffinose | cytosol | 3.2.1.22 | 561180.4.peg.1178 | -
RAFGH: Raffinose galactohydrolase | H2O + Raffinose -> D-Galactose + Sucrose | cytosol | 3.2.1.22 | 561180.4.peg.1178 | -
SUCR: sucrose hydrolyzing enzyme | H2O + Sucrose -> D-Fructose + D-glucose | cytosol | 3.2.1.26 | 561180.4.peg.1388 | -
RAFH: raffinose hydrolyzing enzyme | H2O + Raffinose -> D-Fructose + Melibiose | cytosol | 3.2.1.26 | 561180.4.peg.274 | -
GALS3: a-galactosidase (melibiose) | H2O + Melibiose -> D-Galactose + D-glucose | cytosol | 3.2.1.22 | 561180.4.peg.1178 | -